C5-Branched dibasic acid metabolism - Lactococcus allomyrinae
KEGG pathway lact00660
Organism: Lactococcus allomyrinae (Prokaryotes > Bacteria > Bacilli > Lactococcus)
Projected from a reference pathway through KEGG orthologs, so not all of it need apply to this organism.
Class: Metabolism > Carbohydrate metabolism

## Isoleucine biosynthesis, pyruvate => 2-oxobutanoate (module M00535, partly present)
1. Pyruvate => (R)-2-Methylmalate. Reaction R07399. No gene is listed for this step.
2. (R)-2-Methylmalate <=> 2-Methylmaleate. (R)-2-Methylmalate <=> 2-Methylmaleate + H2O (R03896, EC 4.2.1.35). Catalysed by 3-isopropylmalate/(R)-2-methylmalate dehydratase large subunit: leuC (D7I46_03835); 3-isopropylmalate/(R)-2-methylmalate dehydratase small subunit: leuD (D7I46_03830).
3. 2-Methylmaleate <=> D-erythro-3-Methylmalate. 2-Methylmaleate + H2O <=> D-erythro-3-Methylmalate (R03898, EC 4.2.1.35). Catalysed by 3-isopropylmalate/(R)-2-methylmalate dehydratase large subunit: leuC; 3-isopropylmalate/(R)-2-methylmalate dehydratase small subunit: leuD.
4. D-erythro-3-Methylmalate <=> 2-Oxobutanoate. 2-Oxobutanoate + CO2 + NADH + H+ <=> D-erythro-3-Methylmalate + NAD+ (R00994, EC 1.1.1.85). Catalysed by 3-isopropylmalate dehydrogenase: leuB (D7I46_03840).

## Further reactions
- Pyruvate => (S)-2-Acetolactate. (S)-2-Acetolactate + CO2 <=> 2 Pyruvate (R00226, EC 2.2.1.6). Catalysed by acetolactate synthase I/II/III large subunit: D7I46_03815, alsS (D7I46_03870); acetolactate synthase I/III small subunit: ilvN (D7I46_03810).
- (S)-2-Acetolactate => (R)-Acetoin. (S)-2-Acetolactate <=> (R)-Acetoin + CO2 (R02948, EC 4.1.1.5). Catalysed by acetolactate decarboxylase: budA (D7I46_03795), D7I46_03690.

## Compounds on the reference map, across all species
Pyruvate; Acetyl-CoA; L-Glutamate; 2-Oxoglutarate; Acetate; Glyoxylate; Propanoyl-CoA; 2-Oxobutanoate; cis-Aconitate; Itaconate; Itaconyl-CoA; 4-Methylene-L-glutamate; (R)-Acetoin; (3S)-Citramalyl-CoA; 4-Methylene-L-glutamine; Mesaconate; 2-Methylmaleate; trans-Aconitate; (R)-2-Methylmalate; (S)-2-Methylmalate; 2-Hydroxyglutarate; Propanoyl phosphate; L-threo-3-Methylaspartate; (S)-2-Acetolactate; L-erythro-3-Methylmalyl-CoA; 2-Methylfumaryl-CoA; L-threo-3-Methylmalate; Methyloxaloacetate; D-threo-3-Methylmalate; D-erythro-3-Methylmalate; Parapyruvate; 4-Hydroxy-4-methylglutamate; 4-Methylene-2-oxoglutarate; 4-Methyl-L-glutamate; 2-Hydroxyparaconate

## Related pathways
- Glycolysis / Gluconeogenesis; Citrate cycle (TCA cycle); Alanine, aspartate and glutamate metabolism; Valine, leucine and isoleucine biosynthesis; Pyruvate metabolism; Propanoate metabolism; Nicotinate and nicotinamide metabolism
